Organism: Sorghum bicolor
Source: MapMan bin assignment (PLAZA 5.0)

Genes assigned to this bin (2):
- LOC8067882 (DExH-box ATP-dependent RNA helicase DExH9)
- LOC8078772 (DExH-box ATP-dependent RNA helicase DExH10)

MapMan bin: RNA processing > RNA surveillance > exosome complex > associated co-factor activities > Nuclear Exosome Targeting (NEXT) activation complex > RNA helicase component MTR4/HEN2
Identifier: 16.4.1.2.3.1
Parent bin: RNA processing > RNA surveillance > exosome complex > associated co-factor activities > Nuclear Exosome Targeting (NEXT) activation complex
